L-lysine biosynthesis via DAP pathway in Streptomyces pluripotens

Class: Amino-acid biosynthesis. Proteins placed by automatic annotation (unreviewed entries).

Sub-pathway: (S)-tetrahydrodipicolinate from L-aspartate
Step 1 of 4: aspartate kinase (EC 2.7.2.4). Genes: LK07_15585 (A0A221NZ10)
  L-aspartate + ATP = 4-phospho-L-aspartate + ADP [RHEA:23776]
Step 2 of 4: aspartate-semialdehyde dehydrogenase (EC 1.2.1.11). Genes: asd (LK07_11130, A0A221NWW9), asd (LK07_15580, A0A221NZ20)
  L-aspartate 4-semialdehyde + phosphate + NADP(+) = 4-phospho-L-aspartate + NADPH + H(+) [RHEA:24284]
Step 3 of 4: 4-hydroxy-tetrahydrodipicolinate synthase (EC 4.3.3.7). Genes: dapA (LK07_07520, A0A221NV62), dapA (LK07_26000, A0A221P452)
  L-aspartate 4-semialdehyde + pyruvate = (2S,4S)-4-hydroxy-2,3,4,5-tetrahydrodipicolinate + H2O + H(+) [RHEA:34171]
Step 4 of 4: 4-hydroxy-tetrahydrodipicolinate reductase (EC 1.17.1.8). Genes: dapB (LK07_25975, A0A221P3R5)
  (S)-2,3,4,5-tetrahydrodipicolinate + NAD(+) + H2O = (2S,4S)-4-hydroxy-2,3,4,5-tetrahydrodipicolinate + NADH + H(+) [RHEA:35323]
  (S)-2,3,4,5-tetrahydrodipicolinate + NADP(+) + H2O = (2S,4S)-4-hydroxy-2,3,4,5-tetrahydrodipicolinate + NADPH + H(+) [RHEA:35331]

Sub-pathway: LL-2,6-diaminopimelate from (S)-tetrahydrodipicolinate (succinylase route)
Step 1 of 3: 2,3,4,5-tetrahydropyridine-2,6-dicarboxylate N-succinyltransferase (EC 2.3.1.117). Genes: dapD (LK07_07525, A0A221NVD6)
  (S)-2,3,4,5-tetrahydrodipicolinate + succinyl-CoA + H2O = (S)-2-succinylamino-6-oxoheptanedioate + CoA [RHEA:17325]

Sub-pathway: DL-2,6-diaminopimelate from LL-2,6-diaminopimelate
Step 1 of 1: diaminopimelate epimerase (EC 5.1.1.7). Genes: dapF (LK07_26220, A0A221P562)
  (2S,6S)-2,6-diaminopimelate = meso-2,6-diaminopimelate [RHEA:15393]

Sub-pathway: L-lysine from DL-2,6-diaminopimelate
Step 1 of 1: diaminopimelate decarboxylase (EC 4.1.1.20). Genes: lysA (LK07_24290, A0A221P328)
  meso-2,6-diaminopimelate + H(+) = L-lysine + CO2 [RHEA:15101]
